Propanoate metabolism in unclassified Bacteroidales (metagenomic species pangenome msp_0991)
Subsystem of Gut microbiome atlas model msp_0991, a genome-scale metabolic model of unclassified Bacteroidales (metagenomic species pangenome msp_0991). It holds 6 reactions.
The model file names no subsystems; reactions are grouped by the subsystem or pathway that their identifiers have in BiGG, VMH, KEGG or MetaCyc, so a group may be only a fragment of its pathway.

1. acetyl-CoA:phosphate acetyltransferase, EC 2.3.1.8
   Phosphate + H+ + Propionyl-CoA <=> CoA + Propionyl phosphate  (cytosol)

2. ATP:acetate phosphotransferase, EC 2.7.2.1, 2.7.2.15
   ADP + Propionyl phosphate => ATP + H+ + Propionate  (cytosol)

3. Glycerone-phosphate phospho-lyase, EC 4.2.3.3
   Glycerone-phosphate => Phosphate + H+ + 2-Oxopropanal  (cytosol)

4. Acetoacetyl-CoA:acetate CoA-transferase, EC 2.8.3.8
   Acetate + Acetoacetyl-CoA <=> Acetyl-CoA + Acetoacetate  (cytosol)

5. Propane-1,2-diol:NAD+ oxidoreductase, EC 1.1.1.77
   NADH + H+ + L-Lactaldehyde => NAD + 1,2-Propanediol  (cytosol)

6. Propane-1,3-diol:NAD+ 1-oxidoreductase, EC 1.1.1.202
   NADH + H+ + Propanal => NAD + Optal  (cytosol)